LPS lipid A biosynthesis in Rhodococcus maanshanensis

Class: Bacterial outer membrane biogenesis. Proteins placed by automatic annotation (unreviewed entries).

Member: glucosamine-1-phosphate N-acetyltransferase (EC 2.3.1.157); UDP-N-acetylglucosamine diphosphorylase (EC 2.7.7.23). Genes: glmU (SAMN05444583_10649, A0A1H7MK40)
  alpha-D-glucosamine 1-phosphate + acetyl-CoA = N-acetyl-alpha-D-glucosamine 1-phosphate + CoA + H(+) [RHEA:13725]
  N-acetyl-alpha-D-glucosamine 1-phosphate + UTP + H(+) = UDP-N-acetyl-alpha-D-glucosamine + diphosphate [RHEA:13509]
